A KEGG organism pathway
Organism: Caldimonas brevitalea (Prokaryotes > Bacteria > Betaproteobacteria > Caldimonas)
Genes are placed on KEGG's reference pathway by orthology. The organism may not use every step.

Reaction sequence 1:
Step 1: Phosphatidate => CDP-diacylglycerol. CTP + Phosphatidate <=> Diphosphate + CDP-diacylglycerol (R01799, EC 2.7.7.41). Catalysed by phosphatidate cytidylyltransferase: AAW51_1193, AAW51_2314.
Step 2: CDP-diacylglycerol => Phosphatidylserine. CDP-diacylglycerol + L-Serine <=> CMP + Phosphatidylserine (R01800, EC 2.7.8.8). Catalysed by CDP-diacylglycerol---serine O-phosphatidyltransferase: AAW51_0735, AAW51_1806.
Step 3: Phosphatidylserine => Phosphatidylethanolamine. Phosphatidylserine <=> Phosphatidylethanolamine + CO2 (R02055, EC 4.1.1.65). Catalysed by phosphatidylserine decarboxylase: psd (AAW51_0742).

Further reactions:
* Phosphatidylcholine => Phosphatidate. Phosphatidylcholine + H2O <=> Phosphatidate + Choline (R01310, EC 3.1.4.4). Catalysed by phospholipase D1/2: AAW51_2872.
* Phosphatidylcholine => Choline phosphate + 1,2-Diacyl-sn-glycerol. Phosphatidylcholine + H2O <=> 1,2-Diacyl-sn-glycerol + Choline phosphate (R01312, EC 3.1.4.3). Catalysed by phospholipase C: plcC (AAW51_0637).
* Phosphatidylcholine => 1-Acyl-sn-glycero-3-phosphocholine. Phosphatidylcholine + H2O <=> 1-Acyl-sn-glycero-3-phosphocholine + Fatty acid (R01315, EC 3.1.1.4). Catalysed by phospholipase A1/A2: pldA (AAW51_4961).
* Phosphatidylcholine => 2-Acyl-sn-glycero-3-phosphocholine. Phosphatidylcholine + H2O <=> 2-Acyl-sn-glycero-3-phosphocholine + Fatty acid (R01316, EC 3.1.1.32). Catalysed by phospholipase A1/A2: pldA.
* sn-Glycero-3-phosphocholine => sn-Glycerol 3-phosphate + Choline. sn-Glycero-3-phosphocholine + H2O <=> Choline + sn-Glycerol 3-phosphate (R01030, EC 3.1.4.46). Catalysed by glycerophosphoryl diester phosphodiesterase: AAW51_1201, AAW51_2896, AAW51_4849.
* sn-Glycerol 3-phosphate <=> Glycerone phosphate. sn-Glycerol 3-phosphate + NAD+ <=> Glycerone phosphate + NADH + H+ (R00842, EC 1.1.1.94). Catalysed by glycerol-3-phosphate dehydrogenase (NAD(P)+): gpsA (AAW51_1091).
* 1-Acyl-sn-glycerol 3-phosphate => Phosphatidate. Phosphatidate + CoA <=> 1-Acyl-sn-glycerol 3-phosphate + Acyl-CoA (R02241, EC 2.3.1.51). Catalysed by 1-acyl-sn-glycerol-3-phosphate acyltransferase: plsC (AAW51_1086), plsC (AAW51_4709).
* sn-Glycerol 3-phosphate <=> Glycerone phosphate. sn-Glycerol 3-phosphate + NADP+ <=> Glycerone phosphate + NADPH + H+ (R00844, EC 1.1.1.94). Catalysed by glycerol-3-phosphate dehydrogenase (NAD(P)+): gpsA.
* sn-Glycerol 3-phosphate <=> Glycerone phosphate. sn-Glycerol 3-phosphate + FAD <=> Glycerone phosphate + FADH2 (R00848, EC 1.1.5.3). Catalysed by glycerol-3-phosphate dehydrogenase: glpA (AAW51_5054), glpA (AAW51_5323).
* sn-Glycerol 3-phosphate => 1-Acyl-sn-glycerol 3-phosphate. Acyl phosphate + sn-Glycerol 3-phosphate <=> 1-Acyl-sn-glycerol 3-phosphate + Orthophosphate (R12241, EC 2.3.1.275). Catalysed by acyl phosphate:glycerol-3-phosphate acyltransferase: plsY (AAW51_3839).
* Phosphatidylserine => 2-Acyl-sn-glycero-3-phosphoserine. Phosphatidylserine + H2O <=> 2-Acyl-sn-glycero-3-phosphoserine + Fatty acid (R04034, EC 3.1.1.32). Catalysed by phospholipase A1/A2: pldA.
* Phosphatidylethanolamine => Phosphatidate. Phosphatidylethanolamine + H2O <=> Ethanolamine + Phosphatidate (R02051, EC 3.1.4.4). Catalysed by phospholipase D1/2: AAW51_2872.
* Phosphatidylethanolamine => Ethanolamine phosphate + 1,2-Diacyl-sn-glycerol. Phosphatidylethanolamine + H2O <=> 1,2-Diacyl-sn-glycerol + Ethanolamine phosphate (R02052, EC 3.1.4.3). Catalysed by phospholipase C: plcC.
* Ethanolamine <=> Acetaldehyde. Ethanolamine <=> Acetaldehyde + Ammonia (R00749, EC 4.3.1.7). Catalysed by ethanolamine ammonia-lyase large subunit: eutB (AAW51_5488); ethanolamine ammonia-lyase small subunit: eutC (AAW51_5487).
* Phosphatidylethanolamine => 1-Acyl-sn-glycero-3-phosphoethanolamine. Phosphatidylethanolamine + H2O <=> 1-Acyl-sn-glycero-3-phosphoethanolamine + Fatty acid (R02053, EC 3.1.1.4). Catalysed by phospholipase A1/A2: pldA.
* sn-Glycero-3-phosphoethanolamine => Ethanolamine + sn-Glycerol 3-phosphate. sn-Glycero-3-phosphoethanolamine + H2O <=> Ethanolamine + sn-Glycerol 3-phosphate (R01470, EC 3.1.4.46). Catalysed by glycerophosphoryl diester phosphodiesterase: AAW51_1201, AAW51_2896, AAW51_4849.
* Phosphatidylethanolamine => 2-Acyl-sn-glycero-3-phosphoethanolamine. Phosphatidylethanolamine + H2O <=> 2-Acyl-sn-glycero-3-phosphoethanolamine + Fatty acid (R02054, EC 3.1.1.32). Catalysed by phospholipase A1/A2: pldA.
* CDP-diacylglycerol => Phosphatidylglycerophosphate. CDP-diacylglycerol + sn-Glycerol 3-phosphate <=> CMP + Phosphatidylglycerophosphate (R01801, EC 2.7.8.5). Catalysed by CDP-diacylglycerol---glycerol-3-phosphate 3-phosphatidyltransferase: pgsA (AAW51_2049).
* Phosphatidylglycerophosphate => Phosphatidylglycerol. Phosphatidylglycerophosphate + H2O <=> Phosphatidylglycerol + Orthophosphate (R02029, EC 3.1.3.27). Catalysed by phosphatidylglycerophosphatase A: pgpA (AAW51_0277).
* Phosphatidylglycerol => 1,2-Diacyl-sn-glycerol + 1,2-Diacyl-sn-glycerol. Phosphatidylglycerol + H2O <=> 1,2-Diacyl-sn-glycerol + sn-Glycerol 3-phosphate (R02027, EC 3.1.4.3). Catalysed by phospholipase C: plcC.
* Phosphatidylglycerol => Cardiolipin. 2 Phosphatidylglycerol <=> Cardiolipin + Glycerol (R07390, EC 2.7.8.-). Catalysed by cardiolipin synthase A/B: ybhO (AAW51_1253), ybhO (AAW51_1506), AAW51_3066, AAW51_3896, cls (AAW51_4850).
* Phosphatidylglycerol => Cardiolipin. Phosphatidylglycerol + Phosphatidylethanolamine <=> Cardiolipin + Ethanolamine (R11062, EC 2.7.8.-). Catalysed by cardiolipin synthase C: AAW51_1675, AAW51_3164.

Other genes on the map:
* cls (AAW51_0704): cardiolipin synthase

The pathway described above: Glycerophospholipid metabolism - Caldimonas brevitalea
KEGG pathway pbh00564
Class: Metabolism > Lipid metabolism

Modules complete in this genome:
* Phosphatidylethanolamine (PE) biosynthesis, PA => PS => PE (M00093)
